Organism: Homo sapiens. Proteins placed by automatic annotation (unreviewed entries).

Member: tRNA(Phe) 7-[(3-amino-3-carboxypropyl)-4-demethylwyosine(37)-N(4)]-methyltransferase (EC 2.1.1.282). Genes: B4DFU6, TYW3 (V9GY40)
  4-demethyl-7-[(3S)-3-amino-3-carboxypropyl]wyosine(37) in tRNA(Phe) + S-adenosyl-L-methionine = 7-[(3S)-3-amino-3-carboxypropyl]wyosine(37) in tRNA(Phe) + S-adenosyl-L-homocysteine + H(+) [RHEA:36635]
Member: tRNA(Phe) {7-[3-amino-3-(methoxycarbonyl)propyl]wyosine(37)-N}-methoxycarbonyltransferase (EC 2.3.1.231); tRNA(Phe) [7-(3-amino-3-carboxypropyl)wyosine(37)-O]-methyltransferase (EC 2.1.1.290). Genes: A8K972
  7-[(3S)-(3-amino-3-methoxycarbonyl)propyl]wyosine(37) in tRNA(Phe) + S-adenosyl-L-methionine + CO2 = wybutosine(37) in tRNA(Phe) + S-adenosyl-L-homocysteine + 2 H(+) [RHEA:37119]
  7-[(3S)-3-amino-3-carboxypropyl]wyosine(37) in tRNA(Phe) + S-adenosyl-L-methionine = 7-[(3S)-(3-amino-3-methoxycarbonyl)propyl]wyosine(37) in tRNA(Phe) + S-adenosyl-L-homocysteine [RHEA:36903]

Pathway: wybutosine-tRNA(Phe) biosynthesis (trna modification) in Homo sapiens.
